EMBL GEMs Celeribacter neptunius DSM 26471: Carbohydrates and related molecules
Organism: Celeribacter neptunius DSM 26471
8 reactions and 4 genes.
The model file names no subsystems; reactions are grouped by the subsystem or pathway that their identifiers have in BiGG, VMH, KEGG or MetaCyc, so a group may be only a fragment of its pathway.

1. Aldehyde dehydrogenase  propanal  NAD (ALDD3)
   H2O + NAD+ + Propanal => 2 H+ + NADH + Propionate (n-C3:0)  (cytosol)
   Genes: WP_090063224.1

2. Aldehyde dehydrogenase  aminoacetaldehyde  NAD (ALDD31_1)
   H2O + NAD+ + Aminoacetaldehyde => Glycine + H+ + NADH  (cytosol)
   Genes: WP_090063224.1

3. Aldehyde dehydrogenase  hexanal  NAD (ALDD6), EC 1.2.1.3, 1.2.1.36, 1.2.1.48
   H2O + NAD+ + Hexanal => 2 H+ + Hexanoate (n-C6:0) + NADH  (cytosol)
   Genes: WP_090063224.1

4. Arabinose reductase (ARABRr), EC 1.1.1.2, 1.1.1.21
   L-Arabinose + H+ + NADPH <=> NADP+ + L Arabinitol  (cytosol)
   Genes: WP_090060009.1

5. Glyoxalate carboligase (GLXCBL), EC 4.1.1.47
   2 Glyoxylate + H+ => CO2 + 2 Hydroxy 3 oxopropanoate  (cytosol)

6. 2 hydroxy 3 oxopropionate reductase  NAD (HOXPRx), EC 1.1.1, 1.1.1.60
   (R)-Glycerate + NAD+ <=> H+ + NADH + 2 Hydroxy 3 oxopropanoate  (cytosol)
   Genes: WP_090057349.1

7. Inositol catabolic reactions  lumped (INSCR)
   ATP + 2-Inosose => ADP + Dihydroxyacetone phosphate + 2 H+ + Malonate semialdehyde  (cytosol)

8. Maltodextrin glucosidase  dextrin (MLTG6)
   2 H2O + Dextrin => 2 D-Glucose  (cytosol)
   Genes: WP_090058665.1